L-homoserine biosynthesis

Organism: Zea mays Oh43
Source: MaizeGDB_E2P2_Oh43 E2P2 pathway table (computationally predicted pathway/genome database)

Identifier: HOMOSERSYN-PWY
Pathway class: Other Amino Acid Biosynthesis
Linked pathways: L-homoserine -> L-methionine biosynthesis I -> L-threonine biosynthesis; L-homoserine -> L-threonine biosynthesis -> L-methionine biosynthesis I; L-aspartate -> L-aspartate biosynthesis
Evidence in the reference record: experimental

Summary (from the reference record of this pathway):
General Background: The amino-acid L-aspartate is central to the synthesis of several other amino-acids (see superpathway of lysine, threonine and methionine biosynthesis II), amongst those are L-threonine and L-methionine. Both of these compounds are synthesized from L-homoserine via O-phospho-L-homoserine. The pathway presented here shows the conversion of L-aspartate into O-phospho-L-homoserine. Although this pathway is composed of three catalytic steps, in bacteria and plant, the first (EC 2.7.2.4) and third (EC 1.1.1.3) of these steps are catalyzed by a multifunctional enzyme [PMID 16216875].

Steps:
1. L-aspartate + ATP => L-aspartyl-4-phosphate + ADP (EC 2.7.2.4; ASPARTATEKIN-RXN)
   enzyme: aspartate kinase, encoded by Zm00039ab064920, Zm00039ab095400, Zm00039ab097860, Zm00039ab144150, Zm00039ab179480, Zm00039ab179490, Zm00039ab215400, Zm00039ab315260, Zm00039ab419940, Zm00039ab424870
2. L-aspartyl-4-phosphate + NADPH + H+ <=> L-aspartate 4-semialdehyde + phosphate + NADP+ (EC 1.2.1.11; ASPARTATE-SEMIALDEHYDE-DEHYDROGENASE-RXN)
   enzyme: aspartate-semialdehyde dehydrogenase, encoded by Zm00039ab219130
3. L-aspartate 4-semialdehyde + NAD(P)H + H+ => L-homoserine + NAD(P)+ (EC 1.1.1.3; HOMOSERDEHYDROG-RXN)
   enzyme: homoserine dehydrogenase, encoded by Zm00039ab097860, Zm00039ab179480, Zm00039ab179490, Zm00039ab315260, Zm00039ab413830

Genes (12): Zm00039ab064920, Zm00039ab095400, Zm00039ab097860, Zm00039ab144150, Zm00039ab179480, Zm00039ab179490, Zm00039ab215400, Zm00039ab315260, Zm00039ab419940, Zm00039ab424870, Zm00039ab219130, Zm00039ab413830
